Membrane Lipid Metabolism in Aquiflexum balticum DSM 16537
Subsystem of EMBL GEMs Aquiflexum balticum DSM 16537, a genome-scale metabolic model of Aquiflexum balticum DSM 16537. It holds 50 reactions and 18 genes.
The model file names no subsystems; reactions are grouped by the subsystem or pathway that their identifiers have in BiGG, VMH, KEGG or MetaCyc, so a group may be only a fragment of its pathway.

1. Acyl-CoA dehydrogenase (butanoyl-CoA), EC 1.3.99.3
   Butanoyl-CoA + FAD ⇌ Crotonoyl-CoA + FADH2  (cytosol)
   Genes: WP_084119660.1 or WP_084122495.1

2. 3-hydroxyacyl-CoA dehydratase (3-hydroxybutanoyl-CoA), EC 4.2.1.55
   (S)-3-Hydroxybutanoyl-CoA ⇌ Crotonoyl-CoA + H2O  (cytosol)
   Genes: WP_084120652.1 or WP_084121902.1

3. Acyl-CoA dehydrogenase (hexanoyl-CoA), EC 1.3.99.3
   FAD + Hexanoyl-CoA (n-C6:0CoA) ⇌ FADH2 + Trans-Hex-2-enoyl-CoA  (cytosol)
   Genes: WP_084119660.1 or WP_084122495.1

4. 3-hydroxyacyl-CoA dehydratase (3-hydroxyhexanoyl-CoA), EC 4.2.1.74
   (S)-3-Hydroxyhexanoyl-CoA ⇌ H2O + Trans-Hex-2-enoyl-CoA  (cytosol)
   Genes: WP_084120652.1 or WP_084121902.1

5. Acyl-CoA dehydrogenase (octanoyl-CoA), EC 1.3.99.3
   FAD + Octanoyl-CoA (n-C8:0CoA) ⇌ FADH2 + Trans-Oct-2-enoyl-CoA  (cytosol)
   Genes: WP_084119660.1 or WP_084122495.1

6. 3-hydroxyacyl-CoA dehydratase (3-hydroxyoctanoyl-CoA), EC 4.2.1.74
   (S)-3-Hydroxyoctanoyl-CoA ⇌ H2O + Trans-Oct-2-enoyl-CoA  (cytosol)
   Genes: WP_084120652.1 or WP_084121902.1

7. Acyl-CoA dehydrogenase (decanoyl-CoA), EC 1.3.99.3
   Decanoyl-CoA (n-C10:0CoA) + FAD ⇌ Trans-Dec-2-enoyl-CoA + FADH2  (cytosol)
   Genes: WP_084119660.1 or WP_084122495.1

8. 3-hydroxyacyl-CoA dehydratase (3-hydroxydecanoyl-CoA), EC 4.2.1.74
   (S)-3-Hydroxydecanoyl-CoA ⇌ Trans-Dec-2-enoyl-CoA + H2O  (cytosol)
   Genes: WP_084120652.1 or WP_084121902.1

9. Acyl-CoA dehydrogenase (dodecanoyl-CoA), EC 1.3.99.3
   Dodecanoyl-CoA (n-C12:0CoA) + FAD → Trans-Dodec-2-enoyl-CoA + FADH2  (cytosol)
   Genes: WP_084119660.1 or WP_084122495.1

10. 3-hydroxyacyl-CoA dehydratase (3-hydroxydodecanoyl-CoA), EC 4.2.1.74
   (S)-3-Hydroxydodecanoyl-CoA ⇌ Trans-Dodec-2-enoyl-CoA + H2O  (cytosol)
   Genes: WP_084120652.1 or WP_084121902.1

11. Acyl-CoA dehydrogenase (tetradecanoyl-CoA), EC 1.3.99.3
   FAD + Tetradecanoyl-CoA (n-C14:0CoA) ⇌ FADH2 + Trans-Tetradec-2-enoyl-CoA  (cytosol)
   Genes: WP_084119660.1 or WP_084122495.1

12. 3-cis-2-trans-enoyl-CoA isomerase, EC 5.3.3.8
   Tetradecenoyl-CoA (n-C14:1CoA) ⇌ Trans-Tetradec-2-enoyl-CoA  (cytosol)
   Genes: WP_084120652.1 or WP_084121902.1

13. 3-hydroxyacyl-CoA dehydratase (3-hydroxytetradecanoyl-CoA), EC 4.2.1.74
   (S)-3-Hydroxytetradecanoyl-CoA ⇌ H2O + Trans-Tetradec-2-enoyl-CoA  (cytosol)
   Genes: WP_084120652.1 or WP_084121902.1

14. Acyl-CoA dehydrogenase (octadecanoyl-CoA)
   FAD + Stearoyl-CoA (n-C18:0CoA) ⇌ FADH2 + Trans-Octadec-2-enoyl-CoA  (cytosol)
   Genes: WP_084119660.1 or WP_084122495.1

15. 3-cis-2-trans-enoyl-CoA isomerase, EC 5.3.3.8
   Octadecenoyl-CoA (n-C18:1CoA) ⇌ Trans-Octadec-2-enoyl-CoA  (cytosol)
   Genes: WP_084120652.1 or WP_084121902.1

16. 3-hydroxyacyl-CoA dehydratase (3-hydroxyoctadecanoyl-CoA), EC 4.2.1.134
   (S)-3-Hydroxyoctadecanoyl-CoA ⇌ H2O + Trans-Octadec-2-enoyl-CoA  (cytosol)
   Genes: WP_084120652.1 or WP_084121902.1

17. 3-cis-2-trans-enoyl-CoA isomerase, EC 5.3.3.8
   Hexadecenoyl-CoA (n-C16:1CoA) ⇌ Trans-Hexadec-2-enoyl-CoA  (cytosol)
   Genes: WP_084120652.1 or WP_084121902.1

18. Acyl-CoA dehydrogenase (hexadecanoyl-CoA), EC 1.3.99.3
   FAD + Palmitoyl-CoA (n-C16:0CoA) ⇌ FADH2 + Trans-Hexadec-2-enoyl-CoA  (cytosol)
   Genes: WP_084119660.1 or WP_084122495.1

19. 3-hydroxyacyl-CoA dehydratase (3-hydroxyhexadecanoyl-CoA), EC 4.2.1.74
   (S)-3-Hydroxyhexadecanoyl-CoA ⇌ H2O + Trans-Hexadec-2-enoyl-CoA  (cytosol)
   Genes: WP_084120652.1 or WP_084121902.1

20. Acetyl-CoA C-acetyltransferase, EC 2.3.1.9
   2 Acetyl-CoA ⇌ Acetoacetyl-CoA + CoA  (cytosol)
   Genes: WP_084121490.1

21. 3-hydroxyacyl-CoA dehydrogenase (acetoacetyl-CoA), EC 1.1.1.35
   Acetoacetyl-CoA + H+ + NADH ⇌ (S)-3-Hydroxybutanoyl-CoA + NAD+  (cytosol)
   Genes: WP_084121853.1 or WP_084121902.1

22. 3-hydroxyacyl-CoA dehydrogenase (acetoacetyl-CoA), EC 1.1.1.35
   (S)-3-Hydroxybutanoyl-CoA + NAD+ → Acetoacetyl-CoA + H+ + NADH  (cytosol)
   Genes: WP_084121902.1

23. Acetyl-CoA C-acyltransferase (butanoyl-CoA) (r), EC 2.3.1.9
   Acetyl-CoA + Butanoyl-CoA ⇌ 3-Oxohexanoyl-CoA + CoA  (cytosol)
   Genes: WP_084119311.1

24. 3-hydroxyacyl-CoA dehydrogenase (3-oxohexanoyl-CoA), EC 1.1.1.35
   3-Oxohexanoyl-CoA + H+ + NADH ⇌ (S)-3-Hydroxyhexanoyl-CoA + NAD+  (cytosol)
   Genes: WP_084119309.1 or WP_084121853.1 or WP_084121902.1

25. 3-hydroxyacyl-CoA dehydrogenase (3-oxohexanoyl-CoA), EC 1.1.1.35
   (S)-3-Hydroxyhexanoyl-CoA + NAD+ → 3-Oxohexanoyl-CoA + H+ + NADH  (cytosol)
   Genes: WP_084121902.1

26. Acetyl-CoA C-acyltransferase (hexanoyl-CoA) (r), EC 2.3.1.9
   Acetyl-CoA + Hexanoyl-CoA (n-C6:0CoA) ⇌ 3-Oxooctanoyl-CoA + CoA  (cytosol)
   Genes: WP_084119311.1

27. 3-hydroxyacyl-CoA dehydrogenase (3-oxooctanoyl-CoA), EC 1.1.1.35
   3-Oxooctanoyl-CoA + H+ + NADH ⇌ (S)-3-Hydroxyoctanoyl-CoA + NAD+  (cytosol)
   Genes: WP_084119309.1 or WP_084121853.1 or WP_084121902.1

28. 3-hydroxyacyl-CoA dehydrogenase (3-oxooctanoyl-CoA), EC 1.1.1.35
   (S)-3-Hydroxyoctanoyl-CoA + NAD+ → 3-Oxooctanoyl-CoA + H+ + NADH  (cytosol)
   Genes: WP_084121902.1

29. Acetyl-CoA C-acyltransferase (octanoyl-CoA) (r), EC 2.3.1.9
   Acetyl-CoA + Octanoyl-CoA (n-C8:0CoA) ⇌ 3-Oxodecanoyl-CoA + CoA  (cytosol)
   Genes: WP_084119311.1

30. 3-hydroxyacyl-CoA dehydrogenase (3-oxodecanoyl-CoA), EC 1.1.1.35
   3-Oxodecanoyl-CoA + H+ + NADH ⇌ (S)-3-Hydroxydecanoyl-CoA + NAD+  (cytosol)
   Genes: WP_084119309.1 or WP_084121853.1 or WP_084121902.1

31. 3-hydroxyacyl-CoA dehydrogenase (3-oxodecanoyl-CoA), EC 1.1.1.35
   (S)-3-Hydroxydecanoyl-CoA + NAD+ → 3-Oxodecanoyl-CoA + H+ + NADH  (cytosol)
   Genes: WP_084121902.1

32. Acetyl-CoA C-acyltransferase (tetradecanoyl-CoA) (r), EC 2.3.1.9
   Acetyl-CoA + Tetradecanoyl-CoA (n-C14:0CoA) ⇌ 3-Oxohexadecanoyl-CoA + CoA  (cytosol)
   Genes: WP_084119311.1

33. 3-hydroxyacyl-CoA dehydrogenase (3-oxohexadecanoyl-CoA), EC 1.1.1.35
   3-Oxohexadecanoyl-CoA + H+ + NADH ⇌ (S)-3-Hydroxyhexadecanoyl-CoA + NAD+  (cytosol)
   Genes: WP_084119309.1 or WP_084121853.1 or WP_084121902.1

34. 3-hydroxyacyl-CoA dehydrogenase (3-oxohexadecanoyl-CoA), EC 1.1.1.35
   (S)-3-Hydroxyhexadecanoyl-CoA + NAD+ → 3-Oxohexadecanoyl-CoA + H+ + NADH  (cytosol)
   Genes: WP_084121902.1

35. Acetyl-CoA acyltransferase (hexadecanoyl-CoA), (r)
   3-Oxooctadecanoyl-CoA + CoA ⇌ Acetyl-CoA + Palmitoyl-CoA (n-C16:0CoA)  (cytosol)

36. Acetyl-CoA carboxylase, EC 6.4.1.2
   Acetyl-CoA + ATP + Bicarbonate → ADP + H+ + Malonyl-CoA + Phosphate  (cytosol)

37. Malonyl-CoA-ACP transacylase, EC 2.3.1.86
   Acyl carrier protein + Malonyl-CoA ⇌ CoA + Malonyl-[acyl-carrier protein]  (cytosol)
   Genes: WP_084120512.1

38. Beta-ketoacyl-ACP synthase, EC 2.3.1.86
   Acetyl-ACP + H+ + Malonyl-[acyl-carrier protein] → Acyl carrier protein + Acetoacetyl-ACP + CO2  (cytosol)
   Genes: WP_084121001.1 or WP_084122008.1 or (WP_084121001.1 and WP_084121751.1)

39. Acetyl-CoA ACP transacylase, EC 2.3.1.86
   Acyl carrier protein + Acetyl-CoA ⇌ Acetyl-ACP + CoA  (cytosol)
   Genes: WP_084120872.1 or WP_084121001.1 or WP_084121751.1 or WP_084122008.1 or (WP_008629501.1 and WP_084120872.1)

40. Beta-ketoacyl-ACP synthase (2), EC 2.3.1.180
   Acetyl-CoA + H+ + Malonyl-[acyl-carrier protein] → Acetoacetyl-ACP + CO2 + CoA  (cytosol)
   Genes: WP_084120872.1 or WP_084121001.1 or WP_084122008.1 or (WP_084121001.1 and WP_084121751.1)

41. 3-hydroxy-myristoyl-ACP synthesis
   Dodecanoyl-ACP (n-C12:0ACP) + 2 H+ + Malonyl-[acyl-carrier protein] + NADPH → (R)-3-Hydroxytetradecanoyl-[acyl-carrier protein] + Acyl carrier protein + CO2 + NADP+  (cytosol)
   Genes: (WP_084119199.1 and WP_084121001.1) or (WP_084118494.1 and WP_084121001.1 and WP_084121751.1) or (WP_084121001.1 and WP_084121751.1 and WP_084123573.1)

42. Malonyl-ACP decarboxylase, EC 4.1.1.87
   H+ + Malonyl-[acyl-carrier protein] → Acetyl-ACP + CO2  (cytosol)
   Genes: WP_084121001.1 or WP_084122008.1

43. CDP-Diacylglycerol pyrophostatase (Ecoli)
   H2O + 0.02 CDPdiacylglycerol (E coli) → CMP + 2 H+ + 0.02 Phosphatidate (E.coli)  (cytosol)

44. CDP-Diacylglycerol synthetase (Ecoli)
   CTP + H+ + 0.02 Phosphatidate (E.coli) ⇌ Diphosphate + 0.02 CDPdiacylglycerol (E coli)  (cytosol)
   Genes: WP_084119243.1

45. 3-hydroxyacyl-CoA dehydrogenase (3-oxododecanoyl-CoA), EC 1.1.1.35
   3-Oxododecanoyl-CoA + H+ + NADH ⇌ (S)-3-Hydroxydodecanoyl-CoA + NAD+  (cytosol)
   Genes: WP_084119309.1 or WP_084121853.1 or WP_084121902.1

46. 3-hydroxyacyl-CoA dehydrogenase (3-oxododecanoyl-CoA), EC 1.1.1.35
   (S)-3-Hydroxydodecanoyl-CoA + NAD+ → 3-Oxododecanoyl-CoA + H+ + NADH  (cytosol)
   Genes: WP_084121902.1

47. 3-hydroxyacyl-CoA dehydrogenase (3-oxotetradecanoyl-CoA), EC 1.1.1.35
   3-Oxotetradecanoyl-CoA + H+ + NADH ⇌ (S)-3-Hydroxytetradecanoyl-CoA + NAD+  (cytosol)
   Genes: WP_084119309.1 or WP_084121853.1 or WP_084121902.1

48. 3-hydroxyacyl-CoA dehydrogenase (3-oxotetradecanoyl-CoA), EC 1.1.1.35
   (S)-3-Hydroxytetradecanoyl-CoA + NAD+ → 3-Oxotetradecanoyl-CoA + H+ + NADH  (cytosol)
   Genes: WP_084121902.1

49. 3-hydroxyacyl-CoA dehydrogenase (3-oxooctadecanoyl-CoA), peroxisomal, EC 1.1.1.35
   3-Oxooctadecanoyl-CoA + H+ + NADH ⇌ (S)-3-Hydroxyoctadecanoyl-CoA + NAD+  (cytosol)
   Genes: WP_084121853.1 or WP_084121902.1

50. 3-hydroxyacyl-CoA dehydrogenase (3-oxooctadecanoyl-CoA), EC 1.1.1.35
   (S)-3-Hydroxyoctadecanoyl-CoA + NAD+ → 3-Oxooctadecanoyl-CoA + H+ + NADH  (cytosol)
   Genes: WP_084121902.1

Genes: WP_084121490.1, WP_084119311.1, WP_084119660.1, WP_084122495.1, WP_084120872.1, WP_084121001.1, WP_084121751.1, WP_084122008.1, WP_008629501.1, WP_084120652.1, WP_084121902.1, WP_084119243.1, WP_084121853.1, WP_084119309.1, WP_084119199.1, WP_084118494.1, WP_084123573.1, WP_084120512.1